Organism: Acinonyx jubatus. Proteins placed by automatic annotation (unreviewed entries).

Sub-pathway: 7,8-dihydroneopterin triphosphate from GTP
Step 1 of 1: GTP cyclohydrolase I (EC 3.5.4.16). Genes: GCH1 (A0A6J1ZVT8)
  GTP + H2O = 7,8-dihydroneopterin 3'-triphosphate + formate + H(+) [RHEA:17473]

Pathway: 7,8-dihydroneopterin triphosphate biosynthesis (cofactor biosynthesis) in Acinonyx jubatus.
